2-deoxy-D-ribose 1-phosphate degradation in Planotetraspora kaengkrachanensis

Class: Carbohydrate degradation. Proteins placed by automatic annotation (unreviewed entries).

Sub-pathway: D-glyceraldehyde 3-phosphate and acetaldehyde from 2-deoxy-alpha-D-ribose 1-phosphate
Step 2 of 2: deoxyribose-phosphate aldolase (EC 4.1.2.4). Genes: deoC (Pka01_16920, A0A8J3M3M9)
  2-deoxy-D-ribose 5-phosphate = D-glyceraldehyde 3-phosphate + acetaldehyde [RHEA:12821]
